GMP biosynthesis in Novosphingobium sediminicola

Class: Purine metabolism. Proteins placed by automatic annotation (unreviewed entries).

Sub-pathway: GMP from XMP (L-Gln route)
Step 1 of 1: GMP synthase (glutamine-hydrolyzing) (EC 6.3.5.2). Genes: guaA (GGR38_001251, A0A7W6G549)
  XMP + L-glutamine + ATP + H2O = GMP + L-glutamate + AMP + diphosphate + 2 H(+) [RHEA:11680]
